Organism: Oceanicoccus sagamiensis. Proteins placed by automatic annotation (unreviewed entries).

Sub-pathway: UDP-alpha-D-glucuronate from UDP-alpha-D-glucose
Step 1 of 1: UDP-glucose 6-dehydrogenase (EC 1.1.1.22). Genes: BST96_10445 (A0A1X9NG72)
  UDP-alpha-D-glucose + 2 NAD(+) + H2O = UDP-alpha-D-glucuronate + 2 NADH + 3 H(+) [RHEA:23596]

Pathway: UDP-alpha-D-glucuronate biosynthesis (nucleotide-sugar biosynthesis) in Oceanicoccus sagamiensis.
